Fatty acid beta-oxidation in Rubripirellula amarantea

Class: Lipid metabolism. Proteins placed by automatic annotation (unreviewed entries).

Member: 3-hydroxyacyl-CoA dehydrogenase (EC 1.1.1.35). Genes: fadJ (Pla22_48670, A0A5C5WHT7)
  a (3S)-3-hydroxyacyl-CoA + NAD(+) = a 3-oxoacyl-CoA + NADH + H(+) [RHEA:22432]
